# Alcoholism - Mustela nigripes (black-footed ferret)
KEGG pathway mnp05034
Organism: Mustela nigripes (black-footed ferret) (Eukaryotes > Animals > Mammals > Carnivora)
Genes are placed on KEGG's reference pathway by orthology. The organism may not use every step.
Class: Human Diseases > Substance dependence

Alcoholism, also called dependence on alcohol (ethanol), is a chronic relapsing disorder that is progressive and has serious detrimental health outcomes. As one of the primary mediators of the rewarding effects of alcohol, dopaminergic ventral tegmental area (VTA) projections to the nucleus accumbens (NAc) have been identified. Acute exposure to alcohol stimulates dopamine release into the NAc, which activates D1 receptors, stimulating PKA signaling and subsequent CREB-mediated gene expression, whereas chronic alcohol exposure leads to an adaptive downregulation of this pathway, in particular of CREB function. The decreased CREB function in the NAc may promote the intake of drugs of abuse to achieve an increase in reward and thus may be involved in the regulation of positive affective states of addiction. PKA signaling also affects NMDA receptor activity and may play an important role in neuroadaptation in response to chronic alcohol exposure.

Interactions and regulation (reference wiring, genes placed by orthology)
* Key: -> activation, -| inhibition, => induced expression, =| repressed expression, --- binding, -+- dissociation, ..> indirect effect, -/- lost interaction, ... state change.
* Ethanol -| GRIN1 group (GRIN1, GRIN2A, GRIN2B, GRIN2C, GRIN2D, GRIN3A, GRIN3B)
* HDAC1 group (HDAC1, HDAC2, HDAC3, HDAC5, HDAC4, HDAC6, HDAC7, HDAC8, HDAC9, HDAC10, HDAC11) --- the complex of 132006696 [H2A] group (132006696 [H2A], 132007159 [H2A], 132007167 [H2A], 132007704 [H2A], 132012517 [H2A], 132014100 [H2A], 132016079 [H2A], 132016383 [H2A], 132017145 [H2A], 132017148 [H2A], 132017159 [H2A], 132017664 [H2A], 132017715 [H2A], 132019509 [H2A], 132027084 [H2A], 132027467 [H2A], 132028532 [H2A]) + 132001427 [H2B] group (132001427 [H2B], 132009293 [H2B], 132015562 [H2B], 132017146 [H2B], 132017147 [H2B], 132017665 [H2B], 132017676 [H2B], 132017716 [H2B], 132027469 [H2B], 132027672 [H2B], 132028164 [H2B])
* HAT1 --- the complex of 132017669 [H4]/132017677 [H4]/132019510 [H4] + H3-4 group (H3-4, 132001426 [H3], 132003991 [H3], 132007244 [H3], 132009184 [H3], 132010451 [H3], 132025514 [H3])
* Dopamine -> DRD2; DRD1
* DRD2 -> GNAI3 group (GNAI3, GNAI2, GNAI1, GNAO1, GNB1, GNB2, GNB3, GNB4, GNB5, GNG2, GNG3, GNG4, GNG5, GNG7, GNG8, GNG10, GNG11, GNG12, GNG13, GNGT1, GNGT2, 132012969 [GNG5], 132017487 [GNG5], 132018736 [GNG10], 132020499 [GNG12])
* GNAI3 group -> ADCY5
* ADCY5 -> 3',5'-Cyclic AMP
* 3',5'-Cyclic AMP -> PRKACB/PRKACA
* PRKACB/PRKACA -> CREB1 group (CREB1, ATF2, ATF4, CREB3L3, CREB3L2, CREB3, CREB3L4, CREB5, ATF6B, 132009003 [ATF4], 132008271 [CREB3], 132008517 [CREB3]) (phosphorylation)
* CREB1 group => CRH; NPY; BDNF
* BDNF -> NTRK2
* DRD1 -> 132022063 [GNAS]/132022064 [GNAS]/132022829 [GNAS]
* 132022063 [GNAS]/132022064 [GNAS]/132022829 [GNAS] -> ADCY5
* Ethanol -| SLC29A3/SLC29A1/SLC29A2
* Adenosine -> ADORA2A/ADORA2B
* ADORA2A/ADORA2B -> 132022063 [GNAS]/132022064 [GNAS]/132022829 [GNAS]
* SOS2/SOS1 -> HRAS group (HRAS, KRAS, NRAS, 132027717 [HRAS], 132002077 [NRAS])
* HRAS group -> ARAF/BRAF/RAF1
* ARAF/BRAF/RAF1 -> MAP2K1 (phosphorylation)
* MAP2K1 -> MAPK1/MAPK3/132008541 [ERK] (phosphorylation)
* MAPK1/MAPK3/132008541 [ERK] => 132008062 [PDYN]/132022692 [PDYN] (indirect effect)
* CALML4 group (CALML4, CALM1, CALML6, CALM3, CALM2, 132015160 [CALM], 132020019 [CALM], 132020856 [CALM]) -> CAMKK1/CAMKK2; HRAS group
* MAPK1/MAPK3/132008541 [ERK] -> CREB1 group (indirect effect)
* CREB1 group => FOSB
* CAMKK1/CAMKK2 -> CAMK4
* CAMK4 -> CREB1 group (phosphorylation)
* PKIA -| PRKACB/PRKACA
* PRKACB/PRKACA -> PPP1R1B; GRIN1 group (phosphorylation)
* PPP1R1B -| PPP1CA/PPP1CB/PPP1CC
* PPP1CA/PPP1CB/PPP1CC -| GRIN1 group (dephosphorylation)

Genes
* 132006741: LOW QUALITY PROTEIN: amine oxidase [flavin-containing] A-like [K00274; EC 1.4.3.4]
* MAOB (132007773): amine oxidase [flavin-containing] B [K00274; EC 1.4.3.4]
* TH (132016827): tyrosine 3-monooxygenase [K00501; EC 1.14.16.2]
* CAMKK1 (132003283): calcium/calmodulin-dependent protein kinase kinase 1 isoform X1 [K00908; EC 2.7.11.17]
* DDC (132016099): aromatic-L-amino-acid decarboxylase isoform X1 [K01593; EC 4.1.1.28, 4.1.1.105]
* CALML4 (131999557): calmodulin-like protein 4 [K02183]
* CALM1 (132000098): calmodulin-1 [K02183]
* CALML6 (132002170): calmodulin-like protein 6 [K02183]
* CALM3 (132005201): calmodulin-3 [K02183]
* 132015160: calmodulin-1-like [K02183]
* 132020019: calmodulin-like protein 3 [K02183]
* 132020856: calmodulin-like [K02183]
* CALM2 (132021617): calmodulin-2 [K02183]
* HRAS (132016391): GTPase HRas isoform X1 [K02833]
* 132027717: LOW QUALITY PROTEIN: ras protein let-60-like [K02833]
* SOS2 (131999927): son of sevenless homolog 2 isoform X1 [K03099]
* SOS1 (132021307): son of sevenless homolog 1 isoform X1 [K03099]
* DRD1 (132027843): D(1A) dopamine receptor [K04144]
* DRD2 (132013000): D(2) dopamine receptor isoform X1 [K04145]
* ADORA2A (132023859): adenosine receptor A2a [K04266]
* ADORA2B (132003952): adenosine receptor A2b [K04267]
* PRKACB (132001064): cAMP-dependent protein kinase catalytic subunit beta isoform X1 [K04345; EC 2.7.11.11]
* PRKACA (132011072): cAMP-dependent protein kinase catalytic subunit alpha [K04345; EC 2.7.11.11]
* GNG12 (132000997): guanine nucleotide-binding protein G(I)/G(S)/G(O) subunit gamma-12 [K04347]
* 132020499: guanine nucleotide-binding protein G(I)/G(S)/G(O) subunit gamma-12-like [K04347]
* BDNF (132021809): brain-derived neurotrophic factor [K04355]
* NTRK2 (132024768): BDNF/NT-3 growth factors receptor isoform X1 [K04360; EC 2.7.10.1]
* GRB2 (132003151): growth factor receptor-bound protein 2 [K04364]
* BRAF (132015636): serine/threonine-protein kinase B-raf [K04365; EC 2.7.11.1]
* RAF1 (132011570): RAF proto-oncogene serine/threonine-protein kinase isoform X1 [K04366; EC 2.7.11.1]
* MAP2K1 (131999543): dual specificity mitogen-activated protein kinase kinase 1 [K04368; EC 2.7.12.2]
* 132008541: mitogen-activated protein kinase 1-like [K04371; EC 2.7.11.24]
* MAPK1 (132023779): mitogen-activated protein kinase 1 [K04371; EC 2.7.11.24]
* MAPK3 (132026755): mitogen-activated protein kinase 3 [K04371; EC 2.7.11.24]
* 132009003: cyclic AMP-dependent transcription factor ATF-4-like [K04374]
* ATF4 (132019205): cyclic AMP-dependent transcription factor ATF-4 [K04374]
* ATF2 (132013851): cyclic AMP-dependent transcription factor ATF-2 isoform X1 [K04450]
* GNAO1 (132005670): guanine nucleotide-binding protein G(o) subunit alpha isoform X1 [K04534]
* GNB1 (132001826): guanine nucleotide-binding protein G(I)/G(S)/G(T) subunit beta-1 [K04536]
* GNB2 (132026562): guanine nucleotide-binding protein G(I)/G(S)/G(T) subunit beta-2 [K04537]
* GNB4 (132012030): guanine nucleotide-binding protein subunit beta-4 [K04538]
* GNB5 (131999766): guanine nucleotide-binding protein subunit beta-5 isoform X1 [K04539]
* GNG3 (132019950): guanine nucleotide-binding protein G(I)/G(S)/G(O) subunit gamma-3 [K04540]
* GNG4 (132016147): guanine nucleotide-binding protein G(I)/G(S)/G(O) subunit gamma-4 [K04541]
* GNG5 (132001069): guanine nucleotide-binding protein G(I)/G(S)/G(O) subunit gamma-5 [K04542]
* 132012969: guanine nucleotide-binding protein G(I)/G(S)/G(O) subunit gamma-5-like [K04542]
* 132017487: guanine nucleotide-binding protein G(I)/G(S)/G(O) subunit gamma-5 [K04542]
* GNG7 (132010751): guanine nucleotide-binding protein G(I)/G(S)/G(O) subunit gamma-7 [K04543]
* GNG8 (132005567): guanine nucleotide-binding protein G(I)/G(S)/G(O) subunit gamma-8 [K04544]
* 132018736: guanine nucleotide-binding protein G(I)/G(S)/G(O) subunit gamma-10-like [K04545]
* GNG10 (132024511): guanine nucleotide-binding protein G(I)/G(S)/G(O) subunit gamma-10 [K04545]
* GNG11 (132015082): guanine nucleotide-binding protein G(I)/G(S)/G(O) subunit gamma-11 [K04546]
* GNG13 (132027069): guanine nucleotide-binding protein G(I)/G(S)/G(O) subunit gamma-13 [K04547]
* GNGT1 (132015083): guanine nucleotide-binding protein G(T) subunit gamma-T1 [K04548]
* GNGT2 (132003975): guanine nucleotide-binding protein G(I)/G(S)/G(O) subunit gamma-T2 [K04549]
* GNAI3 (132001262): guanine nucleotide-binding protein G(i) subunit alpha-3 [K04630]
* GNAI2 (132011347): guanine nucleotide-binding protein G(i) subunit alpha-2 [K04630]
* GNAI1 (132015994): guanine nucleotide-binding protein G(i) subunit alpha-1 [K04630]
* 132022063: LOW QUALITY PROTEIN: guanine nucleotide-binding protein G(s) subunit alpha isoforms XLas-like [K04632]
* 132022064: guanine nucleotide-binding protein G(s) subunit alpha isoform X1 [K04632]
* 132022829: neuroendocrine secretory protein 55 [K04632]
* SLC6A3 (132027708): sodium-dependent dopamine transporter [K05036]
* GRIN1 (132024208): glutamate receptor ionotropic, NMDA 1 isoform X1 [K05208]
* GRIN2A (132026908): glutamate receptor ionotropic, NMDA 2A [K05209]
* GRIN2B (132020616): glutamate receptor ionotropic, NMDA 2B [K05210]
* GRIN2C (132004461): glutamate receptor ionotropic, NMDA 2C isoform X1 [K05211]
* GRIN2D (132005170): glutamate receptor ionotropic, NMDA 2D [K05212]
* GRIN3A (132024546): glutamate receptor ionotropic, NMDA 3A [K05213]
* GRIN3B (132010691): LOW QUALITY PROTEIN: glutamate receptor ionotropic, NMDA 3B [K05214]
* NPY (132015015): pro-neuropeptide Y [K05232]
* CRH (132013130): corticoliberin [K05256]
* CAMK4 (132028842): calcium/calmodulin-dependent protein kinase type IV isoform X1 [K05869; EC 2.7.11.17]
* CREB1 (132013496): cyclic AMP-responsive element-binding protein 1 isoform X1 [K05870]
* HDAC1 (132002003): histone deacetylase 1 [K06067; EC 3.5.1.98]
* HDAC2 (132018376): histone deacetylase 2 [K06067; EC 3.5.1.98]
* PPP1CA (132017911): serine/threonine-protein phosphatase PP1-alpha catalytic subunit [K06269; EC 3.1.3.16]
* PPP1CB (132021249): serine/threonine-protein phosphatase PP1-beta catalytic subunit [K06269; EC 3.1.3.16]
* PPP1CC (132023151): serine/threonine-protein phosphatase PP1-gamma catalytic subunit [K06269; EC 3.1.3.16]
* SHC1 (132025921): SHC-transforming protein 1 isoform X1 [K06279]
* CAMKK2 (132023135): calcium/calmodulin-dependent protein kinase kinase 2 isoform X1 [K07359; EC 2.7.11.17]
* GNB3 (132019915): guanine nucleotide-binding protein G(I)/G(S)/G(T) subunit beta-3 [K07825]
* GNG2 (131999942): guanine nucleotide-binding protein G(I)/G(S)/G(O) subunit gamma-2 [K07826]
* KRAS (132019561): GTPase KRas isoform X1 [K07827]
* NRAS (132001334): GTPase NRas [K07828]
* 132002077: LOW QUALITY PROTEIN: GTPase NRas-like [K07828]
* ADCY5 (132011863): adenylate cyclase type 5 isoform X1 [K08045; EC 4.6.1.1]
* SLC18A2 (132016810): synaptic vesicular amine transporter [K08155]
* SLC18A1 (132022054): chromaffin granule amine transporter [K08155]
* ARAF (132007524): serine/threonine-protein kinase A-Raf isoform X1 [K08845; EC 2.7.11.1]
* FOSB (132004933): protein FosB isoform X1 [K09029]
* CREB5 (132015844): cyclic AMP-responsive element-binding protein 5 isoform X1 [K09047]
* 132008271: cyclic AMP-responsive element-binding protein 3-like protein 1 [K09048]
* 132008517: cyclic AMP-responsive element-binding protein 3-like protein 1 [K09048]
* CREB3L3 (132009653): cyclic AMP-responsive element-binding protein 3-like protein 3 isoform X1 [K09048]
* CREB3L2 (132015669): cyclic AMP-responsive element-binding protein 3-like protein 2 isoform X1 [K09048]
* CREB3 (132024618): cyclic AMP-responsive element-binding protein 3 isoform X1 [K09048]
* CREB3L4 (132025947): cyclic AMP-responsive element-binding protein 3-like protein 4 isoform X1 [K09048]
* ATF6B (132017831): LOW QUALITY PROTEIN: cyclic AMP-dependent transcription factor ATF-6 beta [K09049]
* 132006696: histone H2A-Bbd type 2/3 [K11251]
* 132007159: histone H2A-beta, sperm [K11251]
* 132007167: histone H2A-Bbd type 1-like [K11251]
* 132007704: histone H2A-Bbd type 1-like [K11251]
* 132012517: histone H2A.Z-like [K11251]
* 132014100: histone H2A.Z [K11251]
* 132016079: histone H2A.V isoform X1 [K11251]
* 132016383: core histone macro-H2A.2 [K11251]
* 132017145: histone H2A type 1-A [K11251]
* 132017148: histone H2A type 1-H-like [K11251]
* 132017159: histone H2A type 1-H-like [K11251]
* 132017664: histone H2A type 1-B [K11251]
* 132017715: histone H2A type 1-B [K11251]
* 132019509: histone H2A.J [K11251]
* 132027084: histone H2AX [K11251]
* 132027467: histone H2A type 3 [K11251]
* 132028532: core histone macro-H2A.1 isoform X1 [K11251]
* 132001427: histone H2B type 2-F [K11252]
* 132009293: histone H2B type 2-F-like [K11252]
* 132015562: histone H2B type 2-K1 [K11252]
* 132017146: histone H2B type 1-A [K11252]
* 132017147: histone H2B type 1-A-like [K11252]
* 132017665: histone H2B type 1-B [K11252]
* 132017676: histone H2B type 1-K [K11252]
* 132017716: histone H2B type 1-K [K11252]
* 132027469: histone H2B type 3-B [K11252]
* 132027672: histone H2B type 1-F/J/L-like [K11252]
* 132028164: histone H2B subacrosomal variant-like [K11252]
* 132001426: histone H3 [K11253]
* 132003991: histone H3.3A [K11253]
* 132007244: histone H3.3A-like [K11253]
* 132009184: histone H3.1-like [K11253]
* 132010451: histone H3.3-like type 2 [K11253]
* 132025514: histone H3.3A [K11253]
* H3-4 (132028092): histone H3.1t [K11253]
* 132017669: histone H3.1-like [K11254]
* 132017677: histone H4 [K11254]
* 132019510: histone H4 [K11254]
* HAT1 (132013830): histone acetyltransferase type B catalytic subunit isoform X1 [K11303; EC 2.3.1.48]
* HDAC3 (132028610): histone deacetylase 3 [K11404; EC 3.5.1.98]
* HDAC8 (132007469): histone deacetylase 8 isoform X1 [K11405; EC 3.5.1.98]
* HDAC5 (132003950): histone deacetylase 5 isoform X1 [K11406; EC 3.5.1.98]
* HDAC4 (132013700): histone deacetylase 4 isoform X1 [K11406; EC 3.5.1.98]
* HDAC6 (132007732): histone deacetylase 6 isoform X1 [K11407; EC 3.5.1.98]
* HDAC7 (132019621): histone deacetylase 7 isoform X1 [K11408; EC 3.5.1.98]
* HDAC9 (132015894): histone deacetylase 9 isoform X1 [K11409; EC 3.5.1.98]
* HDAC11 (132011595): histone deacetylase 11 isoform X1 [K11418; EC 3.5.1.98]
* SLC29A3 (132016429): solute carrier family 29 (equilibrative nucleoside transporter), member 1/2/3 [K15014]
* SLC29A1 (132018013): solute carrier family 29 (equilibrative nucleoside transporter), member 1/2/3 [K15014]
* SLC29A2 (132018205): solute carrier family 29 (equilibrative nucleoside transporter), member 1/2/3 [K15014]
* PPP1R1B (132003482): protein phosphatase 1 regulatory subunit 1B isoform X1 [K15494]
* 132008062: proenkephalin-B-like [K15840]
* 132022692: proenkephalin-B-like [K15840]
* PKIA (132014101): cAMP-dependent protein kinase inhibitor alpha [K15985]
* SHC2 (132010667): SHC-transforming protein 2 [K17447]
* SHC3 (132024896): SHC-transforming protein 3 [K17448]
* SHC4 (131999737): SHC-transforming protein 4 [K17449]
* HDAC10 (132019084): polyamine deacetylase HDAC10 isoform X1 [K18671; EC 3.5.1.98]
